Ether lipid biosynthesis in Rhinoptilus africanus

Class: Glycerolipid metabolism. Proteins placed by automatic annotation (unreviewed entries).

Member: alkylglycerone-phosphate synthase (EC 2.5.1.26). Genes: Agps_0 (RHIAFR_R12403, A0A7L1I9I1), Agps_1 (RHIAFR_R12405, A0A7L1IB06), Agps_2 (RHIAFR_R12406, A0A7L1ICT0)
  a long chain fatty alcohol + a 1-acylglycerone 3-phosphate = a 1-O-alkylglycerone 3-phosphate + a long-chain fatty acid + H(+) [RHEA:36171]
